NAD(+) biosynthesis in Callorhinus ursinus

Class: Cofactor biosynthesis. Proteins placed by automatic annotation (unreviewed entries).

Sub-pathway: nicotinamide D-ribonucleotide from 5-phospho-alpha-D-ribose 1-diphosphate and nicotinamide
Step 1 of 1: nicotinamide phosphoribosyltransferase (EC 2.4.2.12). Genes: NAMPT (A0A3Q7P3E8)
  beta-nicotinamide D-ribonucleotide + diphosphate = 5-phospho-alpha-D-ribose 1-diphosphate + nicotinamide + H(+) [RHEA:16149]

Sub-pathway: nicotinate D-ribonucleotide from nicotinate
Step 1 of 1: nicotinate phosphoribosyltransferase (EC 6.3.4.21). Genes: NAPRT (A0A3Q7NZA1)
  5-phospho-alpha-D-ribose 1-diphosphate + nicotinate + ATP + H2O = nicotinate beta-D-ribonucleotide + ADP + phosphate + diphosphate [RHEA:36163]

Sub-pathway: quinolinate from L-kynurenine
Step 1 of 3: kynurenine 3-monooxygenase (EC 1.14.13.9). Genes: KMO (A0A3Q7R0J7)
  L-kynurenine + NADPH + O2 + H(+) = 3-hydroxy-L-kynurenine + NADP(+) + H2O [RHEA:20545]
Step 2 of 3: kynureninase (EC 3.7.1.3). Genes: KYNU (A0A3Q7MW38)
  L-kynurenine + H2O = anthranilate + L-alanine + H(+) [RHEA:16813]
  3-hydroxy-L-kynurenine + H2O = 3-hydroxyanthranilate + L-alanine + H(+) [RHEA:25143]
Step 2 of 3: kynureninase (EC 3.7.1.3). Genes: KYNU (A0A3Q7N064)
  3-hydroxy-L-kynurenine + H2O = 3-hydroxyanthranilate + L-alanine + H(+) [RHEA:25143]
  L-kynurenine + H2O = anthranilate + L-alanine + H(+) [RHEA:16813]
Step 3 of 3: 3-hydroxyanthranilate 3,4-dioxygenase (EC 1.13.11.6). Genes: HAAO (A0A3Q7P2W6)
  3-hydroxyanthranilate + O2 = (2Z,4Z)-2-amino-3-carboxymuconate 6-semialdehyde [RHEA:17953]

Sub-pathway: nicotinate D-ribonucleotide from quinolinate
Step 1 of 1: nicotinate-nucleotide diphosphorylase (carboxylating) (EC 2.4.2.19). Genes: QPRT (A0A3Q7P2A6)
  nicotinate beta-D-ribonucleotide + CO2 + diphosphate = quinolinate + 5-phospho-alpha-D-ribose 1-diphosphate + 2 H(+) [RHEA:12733]

Sub-pathway: deamido-NAD(+) from nicotinate D-ribonucleotide
Step 1 of 1: nicotinate-nucleotide adenylyltransferase (EC 2.7.7.18); nicotinamide-nucleotide adenylyltransferase (EC 2.7.7.1). Genes: LOC112811556 (A0A3Q7MU45), NMNAT2 (A0A3Q7QZD5), NMNAT3 (A0A3Q7RA16)
  nicotinate beta-D-ribonucleotide + ATP + H(+) = deamido-NAD(+) + diphosphate [RHEA:22860]
  beta-nicotinamide D-ribonucleotide + ATP + H(+) = diphosphate + NAD(+) [RHEA:21360]

Sub-pathway: NAD(+) from deamido-NAD(+) (L-Gln route)
Step 1 of 1: NAD(+) synthase (glutamine-hydrolyzing) (EC 6.3.5.1). Genes: NADSYN1 (A0A3Q7PKH3)
  deamido-NAD(+) + L-glutamine + ATP + H2O = L-glutamate + AMP + diphosphate + NAD(+) + H(+) [RHEA:24384]
